Organism: Ignatzschineria ureiclastica. Proteins placed by automatic annotation (unreviewed entries).

Member: phosphatidylglycerol--prolipoprotein diacylglyceryl transferase (EC 2.5.1.145). Genes: lgt (DC083_08085, A0A2U2AD28)
  L-cysteinyl-[prolipoprotein] + a 1,2-diacyl-sn-glycero-3-phospho-(1'-sn-glycerol) = an S-1,2-diacyl-sn-glyceryl-L-cysteinyl-[prolipoprotein] + sn-glycerol 1-phosphate + H(+) [RHEA:56712]

Pathway: lipoprotein biosynthesis (diacylglyceryl transfer) (protein modification) in Ignatzschineria ureiclastica.
